A KEGG organism pathway
Organism: Candidatus Sodalis pierantonii (Prokaryotes > Bacteria > Enterobacteria > Sodalis)
The steps and any description are KEGG's general ones. This genome's genes are matched to them by orthology.

[Reaction sequence 1]
(1) Acetyl-[acyl-carrier protein] + Malonyl-[acyl-carrier protein] => Acetoacetyl-[acp]. Acetyl-[acyl-carrier protein] + Malonyl-[acyl-carrier protein] <=> Acetoacetyl-[acp] + CO2 + Acyl-carrier protein (R04355, EC 2.3.1.179, 2.3.1.41). Catalysed by 3-oxoacyl-[acyl-carrier-protein] synthase I: fabB (SOPEG_2882); 3-oxoacyl-[acyl-carrier-protein] synthase II: fabF (SOPEG_2148).
(2) Acetoacetyl-[acp] <=> (3R)-3-Hydroxybutanoyl-[acyl-carrier protein]. (3R)-3-Hydroxybutanoyl-[acyl-carrier protein] + NADP+ <=> Acetoacetyl-[acp] + NADPH + H+ (R04533, EC 1.1.1.100). Catalysed by 3-oxoacyl-[acyl-carrier protein] reductase: fabG (SOPEG_2146).
(3) (3R)-3-Hydroxybutanoyl-[acyl-carrier protein] <=> But-2-enoyl-[acyl-carrier protein]. (3R)-3-Hydroxybutanoyl-[acyl-carrier protein] <=> But-2-enoyl-[acyl-carrier protein] + H2O (R04428, EC 4.2.1.59). Catalysed by 3-hydroxyacyl-[acyl-carrier protein] dehydratase / trans-2-decenoyl-[acyl-carrier protein] isomerase: fabA (SOPEG_1616); 3-hydroxyacyl-[acyl-carrier-protein] dehydratase: fabZ (SOPEG_3388).
(4) But-2-enoyl-[acyl-carrier protein] <=> Butyryl-[acp]. Butyryl-[acp] + NAD+ <=> But-2-enoyl-[acyl-carrier protein] + NADH + H+ (R04429, EC 1.3.1.9). Catalysed by enoyl-[acyl-carrier protein] reductase I: fabI (SOPEG_2551). Alternatively: Butyryl-[acp] + NADP+ <=> But-2-enoyl-[acyl-carrier protein] + NADPH + H+ (R04430, EC 1.3.1.10). Catalysed by enoyl-[acyl-carrier protein] reductase I: fabI.
(5) Butyryl-[acp] + Malonyl-[acyl-carrier protein] => 3-Oxohexanoyl-[acp]. Butyryl-[acp] + Malonyl-[acyl-carrier protein] <=> 3-Oxohexanoyl-[acp] + CO2 + Acyl-carrier protein (R04952, EC 2.3.1.179, 2.3.1.41). Catalysed by 3-oxoacyl-[acyl-carrier-protein] synthase I: fabB; 3-oxoacyl-[acyl-carrier-protein] synthase II: fabF.
(6) 3-Oxohexanoyl-[acp] <=> (3R)-3-Hydroxyhexanoyl-[acyl-carrier protein]. (3R)-3-Hydroxyhexanoyl-[acyl-carrier protein] + NADP+ <=> 3-Oxohexanoyl-[acp] + NADPH + H+ (R04953, EC 1.1.1.100). Catalysed by 3-oxoacyl-[acyl-carrier protein] reductase: fabG.
(7) (3R)-3-Hydroxyhexanoyl-[acyl-carrier protein] <=> trans-Hex-2-enoyl-[acp]. (3R)-3-Hydroxyhexanoyl-[acyl-carrier protein] <=> trans-Hex-2-enoyl-[acp] + H2O (R04954, EC 4.2.1.59). Catalysed by 3-hydroxyacyl-[acyl-carrier protein] dehydratase / trans-2-decenoyl-[acyl-carrier protein] isomerase: fabA; 3-hydroxyacyl-[acyl-carrier-protein] dehydratase: fabZ.
(8) trans-Hex-2-enoyl-[acp] <=> Hexanoyl-[acp]. Hexanoyl-[acp] + NAD+ <=> trans-Hex-2-enoyl-[acp] + NADH + H+ (R04955, EC 1.3.1.9). Catalysed by enoyl-[acyl-carrier protein] reductase I: fabI. Alternatively: Hexanoyl-[acp] + NADP+ <=> trans-Hex-2-enoyl-[acp] + NADPH + H+ (R04956, EC 1.3.1.10). Catalysed by enoyl-[acyl-carrier protein] reductase I: fabI.
(9) Hexanoyl-[acp] + Malonyl-[acyl-carrier protein] => 3-Oxooctanoyl-[acp]. Hexanoyl-[acp] + Malonyl-[acyl-carrier protein] <=> 3-Oxooctanoyl-[acp] + CO2 + Acyl-carrier protein (R04957, EC 2.3.1.179, 2.3.1.41). Catalysed by 3-oxoacyl-[acyl-carrier-protein] synthase I: fabB; 3-oxoacyl-[acyl-carrier-protein] synthase II: fabF.
(10) 3-Oxooctanoyl-[acp] <=> (3R)-3-Hydroxyoctanoyl-[acyl-carrier protein]. (3R)-3-Hydroxyoctanoyl-[acyl-carrier protein] + NADP+ <=> 3-Oxooctanoyl-[acp] + NADPH + H+ (R04536, EC 1.1.1.100). Catalysed by 3-oxoacyl-[acyl-carrier protein] reductase: fabG.
(11) (3R)-3-Hydroxyoctanoyl-[acyl-carrier protein] <=> trans-Oct-2-enoyl-[acp]. (3R)-3-Hydroxyoctanoyl-[acyl-carrier protein] <=> trans-Oct-2-enoyl-[acp] + H2O (R04537, EC 4.2.1.59). Catalysed by 3-hydroxyacyl-[acyl-carrier protein] dehydratase / trans-2-decenoyl-[acyl-carrier protein] isomerase: fabA; 3-hydroxyacyl-[acyl-carrier-protein] dehydratase: fabZ.
(12) trans-Oct-2-enoyl-[acp] <=> Octanoyl-[acp]. Octanoyl-[acp] + NAD+ <=> trans-Oct-2-enoyl-[acp] + NADH + H+ (R04958, EC 1.3.1.9). Catalysed by enoyl-[acyl-carrier protein] reductase I: fabI. Alternatively: Octanoyl-[acp] + NADP+ <=> trans-Oct-2-enoyl-[acp] + NADPH + H+ (R04959, EC 1.3.1.10). Catalysed by enoyl-[acyl-carrier protein] reductase I: fabI.
(13) Octanoyl-[acp] + Malonyl-[acyl-carrier protein] => 3-Oxodecanoyl-[acp]. Octanoyl-[acp] + Malonyl-[acyl-carrier protein] <=> 3-Oxodecanoyl-[acp] + CO2 + Acyl-carrier protein (R04960, EC 2.3.1.179, 2.3.1.41). Catalysed by 3-oxoacyl-[acyl-carrier-protein] synthase I: fabB; 3-oxoacyl-[acyl-carrier-protein] synthase II: fabF.
(14) 3-Oxodecanoyl-[acp] <=> (3R)-3-Hydroxydecanoyl-[acyl-carrier protein]. (3R)-3-Hydroxydecanoyl-[acyl-carrier protein] + NADP+ <=> 3-Oxodecanoyl-[acp] + NADPH (R04534, EC 1.1.1.100). Catalysed by 3-oxoacyl-[acyl-carrier protein] reductase: fabG.
(15) (3R)-3-Hydroxydecanoyl-[acyl-carrier protein] <=> trans-Dec-2-enoyl-[acp]. (3R)-3-Hydroxydecanoyl-[acyl-carrier protein] <=> trans-Dec-2-enoyl-[acp] + H2O (R04535, EC 4.2.1.59). Catalysed by 3-hydroxyacyl-[acyl-carrier protein] dehydratase / trans-2-decenoyl-[acyl-carrier protein] isomerase: fabA; 3-hydroxyacyl-[acyl-carrier-protein] dehydratase: fabZ.
(16) trans-Dec-2-enoyl-[acp] <=> Decanoyl-[acp]. Decanoyl-[acp] + NAD+ <=> trans-Dec-2-enoyl-[acp] + NADH + H+ (R04961, EC 1.3.1.9). Catalysed by enoyl-[acyl-carrier protein] reductase I: fabI. Alternatively: Decanoyl-[acp] + NADP+ <=> trans-Dec-2-enoyl-[acp] + NADPH + H+ (R04962, EC 1.3.1.10). Catalysed by enoyl-[acyl-carrier protein] reductase I: fabI.
(17) Decanoyl-[acp] + Malonyl-[acyl-carrier protein] => 3-Oxododecanoyl-[acp]. Decanoyl-[acp] + Malonyl-[acyl-carrier protein] <=> 3-Oxododecanoyl-[acp] + CO2 + Acyl-carrier protein (R04963, EC 2.3.1.179, 2.3.1.41). Catalysed by 3-oxoacyl-[acyl-carrier-protein] synthase I: fabB; 3-oxoacyl-[acyl-carrier-protein] synthase II: fabF.
(18) 3-Oxododecanoyl-[acp] <=> (3R)-3-Hydroxydodecanoyl-[acyl-carrier protein]. (3R)-3-Hydroxydodecanoyl-[acyl-carrier protein] + NADP+ <=> 3-Oxododecanoyl-[acp] + NADPH + H+ (R04964, EC 1.1.1.100). Catalysed by 3-oxoacyl-[acyl-carrier protein] reductase: fabG.
(19) (3R)-3-Hydroxydodecanoyl-[acyl-carrier protein] <=> trans-Dodec-2-enoyl-[acp]. (3R)-3-Hydroxydodecanoyl-[acyl-carrier protein] <=> trans-Dodec-2-enoyl-[acp] + H2O (R04965, EC 4.2.1.59). Catalysed by 3-hydroxyacyl-[acyl-carrier protein] dehydratase / trans-2-decenoyl-[acyl-carrier protein] isomerase: fabA; 3-hydroxyacyl-[acyl-carrier-protein] dehydratase: fabZ.
(20) trans-Dodec-2-enoyl-[acp] <=> Dodecanoyl-[acyl-carrier protein]. Dodecanoyl-[acyl-carrier protein] + NAD+ <=> trans-Dodec-2-enoyl-[acp] + NADH + H+ (R04724, EC 1.3.1.9). Catalysed by enoyl-[acyl-carrier protein] reductase I: fabI. Alternatively: Dodecanoyl-[acyl-carrier protein] + NADP+ <=> trans-Dodec-2-enoyl-[acp] + NADPH + H+ (R04725, EC 1.3.1.10). Catalysed by enoyl-[acyl-carrier protein] reductase I: fabI.
(21) Dodecanoyl-[acyl-carrier protein] + Malonyl-[acyl-carrier protein] => 3-Oxotetradecanoyl-[acp]. Dodecanoyl-[acyl-carrier protein] + Malonyl-[acyl-carrier protein] <=> 3-Oxotetradecanoyl-[acp] + CO2 + Acyl-carrier protein (R04726, EC 2.3.1.179, 2.3.1.41). Catalysed by 3-oxoacyl-[acyl-carrier-protein] synthase I: fabB; 3-oxoacyl-[acyl-carrier-protein] synthase II: fabF.
(22) 3-Oxotetradecanoyl-[acp] <=> (3R)-3-Hydroxytetradecanoyl-[acyl-carrier protein]. (3R)-3-Hydroxytetradecanoyl-[acyl-carrier protein] + NADP+ <=> 3-Oxotetradecanoyl-[acp] + NADPH + H+ (R04566, EC 1.1.1.100). Catalysed by 3-oxoacyl-[acyl-carrier protein] reductase: fabG.
(23) (3R)-3-Hydroxytetradecanoyl-[acyl-carrier protein] <=> trans-Tetradec-2-enoyl-[acp]. (3R)-3-Hydroxytetradecanoyl-[acyl-carrier protein] <=> trans-Tetradec-2-enoyl-[acp] + H2O (R04568, EC 4.2.1.59). Catalysed by 3-hydroxyacyl-[acyl-carrier protein] dehydratase / trans-2-decenoyl-[acyl-carrier protein] isomerase: fabA; 3-hydroxyacyl-[acyl-carrier-protein] dehydratase: fabZ.
(24) trans-Tetradec-2-enoyl-[acp] <=> Tetradecanoyl-[acp]. Tetradecanoyl-[acp] + NAD+ <=> trans-Tetradec-2-enoyl-[acp] + NADH + H+ (R04966, EC 1.3.1.9). Catalysed by enoyl-[acyl-carrier protein] reductase I: fabI. Alternatively: Tetradecanoyl-[acp] + NADP+ <=> trans-Tetradec-2-enoyl-[acp] + NADPH + H+ (R04967, EC 1.3.1.10). Catalysed by enoyl-[acyl-carrier protein] reductase I: fabI.
(25) Tetradecanoyl-[acp] + Malonyl-[acyl-carrier protein] => 3-Oxohexadecanoyl-[acp]. Tetradecanoyl-[acp] + Malonyl-[acyl-carrier protein] <=> 3-Oxohexadecanoyl-[acp] + CO2 + Acyl-carrier protein (R04968, EC 2.3.1.179, 2.3.1.41). Catalysed by 3-oxoacyl-[acyl-carrier-protein] synthase I: fabB; 3-oxoacyl-[acyl-carrier-protein] synthase II: fabF.
(26) 3-Oxohexadecanoyl-[acp] <=> (3R)-3-Hydroxypalmitoyl-[acyl-carrier protein]. (3R)-3-Hydroxypalmitoyl-[acyl-carrier protein] + NADP+ <=> 3-Oxohexadecanoyl-[acp] + NADPH + H+ (R04543, EC 1.1.1.100). Catalysed by 3-oxoacyl-[acyl-carrier protein] reductase: fabG.
(27) (3R)-3-Hydroxypalmitoyl-[acyl-carrier protein] <=> trans-Hexadec-2-enoyl-[acp]. (3R)-3-Hydroxypalmitoyl-[acyl-carrier protein] <=> trans-Hexadec-2-enoyl-[acp] + H2O (R04544, EC 4.2.1.59). Catalysed by 3-hydroxyacyl-[acyl-carrier protein] dehydratase / trans-2-decenoyl-[acyl-carrier protein] isomerase: fabA; 3-hydroxyacyl-[acyl-carrier-protein] dehydratase: fabZ.
(28) trans-Hexadec-2-enoyl-[acp] <=> Hexadecanoyl-[acp]. Hexadecanoyl-[acp] + NAD+ <=> trans-Hexadec-2-enoyl-[acp] + NADH + H+ (R04969, EC 1.3.1.9). Catalysed by enoyl-[acyl-carrier protein] reductase I: fabI. Alternatively: Hexadecanoyl-[acp] + NADP+ <=> trans-Hexadec-2-enoyl-[acp] + NADPH + H+ (R04970, EC 1.3.1.10). Catalysed by enoyl-[acyl-carrier protein] reductase I: fabI.

[Reaction sequence 2 (genes listed for only part of it)]
(1) Acetyl-CoA <=> Malonyl-CoA. ATP + Acetyl-CoA + HCO3- <=> ADP + Orthophosphate + Malonyl-CoA (R00742, EC 6.4.1.2). Catalysed by acetyl-CoA carboxylase, biotin carboxylase subunit: accC (SOPEG_3691); acetyl-CoA carboxylase carboxyl transferase subunit alpha: accA (SOPEG_3383); acetyl-CoA carboxylase carboxyl transferase subunit beta: accD (SOPEG_2873); acetyl-CoA carboxylase biotin carboxyl carrier protein: accB (SOPEG_3692).
(2) Malonyl-CoA => Malonyl-[acyl-carrier protein]. Malonyl-CoA + Acyl-carrier protein <=> CoA + Malonyl-[acyl-carrier protein] (R01626, EC 2.3.1.39). Catalysed by [acyl-carrier-protein] S-malonyltransferase: fabD (SOPEG_2145).
(3) From the substrate of step 1: Acetyl-CoA => Acetyl-[acyl-carrier protein]. Reaction R01624. No gene is listed for this step.
(4) Acetyl-[acyl-carrier protein] + Malonyl-[acyl-carrier protein] => Acetoacetyl-[acp]. Reaction R04355 (fabB, fabF), as in step 1 of reaction sequence 1.
  Alternative to steps 3-4: Acetyl-CoA + Malonyl-[acyl-carrier protein] => Acetoacetyl-[acp]. Acetyl-CoA + Malonyl-[acyl-carrier protein] <=> Acetoacetyl-[acp] + CoA + CO2 (R10707, EC 2.3.1.180). Catalysed by 3-oxoacyl-[acyl-carrier-protein] synthase III: fabH (SOPEG_2144).

[Further reactions]
  Acyl-[acyl-carrier protein] + Malonyl-[acyl-carrier protein] => 3-Oxoacyl-[acyl-carrier protein]. Acyl-[acyl-carrier protein] + Malonyl-[acyl-carrier protein] <=> 3-Oxoacyl-[acyl-carrier protein] + CO2 + Acyl-carrier protein (R02768, EC 2.3.1.179, 2.3.1.41). Catalysed by 3-oxoacyl-[acyl-carrier-protein] synthase I: fabB; 3-oxoacyl-[acyl-carrier-protein] synthase II: fabF.
  3-Oxoacyl-[acyl-carrier protein] <=> (3R)-3-Hydroxyacyl-[acyl-carrier protein]. (3R)-3-Hydroxyacyl-[acyl-carrier protein] + NADP+ <=> 3-Oxoacyl-[acyl-carrier protein] + NADPH + H+ (R02767, EC 1.1.1.100). Catalysed by 3-oxoacyl-[acyl-carrier protein] reductase: fabG.
  (3R)-3-Hydroxyacyl-[acyl-carrier protein] <=> trans-2,3-Dehydroacyl-[acyl-carrier protein]. (3R)-3-Hydroxyacyl-[acyl-carrier protein] <=> trans-2,3-Dehydroacyl-[acyl-carrier protein] + H2O (R10208, EC 4.2.1.59). Catalysed by 3-hydroxyacyl-[acyl-carrier protein] dehydratase / trans-2-decenoyl-[acyl-carrier protein] isomerase: fabA; 3-hydroxyacyl-[acyl-carrier-protein] dehydratase: fabZ.
  trans-2,3-Dehydroacyl-[acyl-carrier protein] <=> Acyl-[acyl-carrier protein]. Acyl-[acyl-carrier protein] + NAD+ <=> trans-2,3-Dehydroacyl-[acyl-carrier protein] + NADH + H+ (R01403, EC 1.3.1.9). Catalysed by enoyl-[acyl-carrier protein] reductase I: fabI.
  trans-2,3-Dehydroacyl-[acyl-carrier protein] <=> Acyl-[acyl-carrier protein]. Acyl-[acyl-carrier protein] + NADP+ <=> trans-2,3-Dehydroacyl-[acyl-carrier protein] + NADPH + H+ (R01404, EC 1.3.1.10). Catalysed by enoyl-[acyl-carrier protein] reductase I: fabI.
  Hexadecanoyl-[acp] + Malonyl-[acyl-carrier protein] => 3-Oxostearoyl-[acp]. Hexadecanoyl-[acp] + Malonyl-[acyl-carrier protein] <=> 3-Oxostearoyl-[acp] + Acyl-carrier protein + CO2 (R07762, EC 2.3.1.179, 2.3.1.41). Catalysed by 3-oxoacyl-[acyl-carrier-protein] synthase I: fabB; 3-oxoacyl-[acyl-carrier-protein] synthase II: fabF.
  3-Oxostearoyl-[acp] <=> (3R)-3-Hydroxyoctadecanoyl-[acyl-carrier protein]. 3-Oxostearoyl-[acp] + NADPH + H+ <=> (3R)-3-Hydroxyoctadecanoyl-[acyl-carrier protein] + NADP+ (R07763, EC 1.1.1.100). Catalysed by 3-oxoacyl-[acyl-carrier protein] reductase: fabG.
  (3R)-3-Hydroxyoctadecanoyl-[acyl-carrier protein] <=> (2E)-Octadecenoyl-[acp]. (3R)-3-Hydroxyoctadecanoyl-[acyl-carrier protein] <=> (2E)-Octadecenoyl-[acp] + H2O (R07764, EC 2.3.1.-, 4.2.1.-). Catalysed by 3-hydroxyacyl-[acyl-carrier-protein] dehydratase: fabZ.
  (2E)-Octadecenoyl-[acp] <=> Octadecanoyl-[acyl-carrier protein]. (2E)-Octadecenoyl-[acp] + NADH + H+ <=> Octadecanoyl-[acyl-carrier protein] + NAD+ (R07765, EC 1.3.1.9). Catalysed by enoyl-[acyl-carrier protein] reductase I: fabI.
  trans-Dec-2-enoyl-[acp] <=> cis-Dec-3-enoyl-[acp] (R07639, EC 5.3.3.14). Catalysed by 3-hydroxyacyl-[acyl-carrier protein] dehydratase / trans-2-decenoyl-[acyl-carrier protein] isomerase: fabA.

[Other genes on the map]
  acpP (SOPEG_2147): acyl carrier protein [K02078]

Name of this pathway: Fatty acid biosynthesis - Candidatus Sodalis pierantonii
KEGG pathway pes00061
Class: Metabolism > Lipid metabolism

[Modules complete in this genome]
  Fatty acid biosynthesis, initiation (M00082)
  Fatty acid biosynthesis, elongation (M00083)
